Urea degradation in Lentithecium fluviatile CBS 122367

Class: Nitrogen metabolism. Proteins placed by automatic annotation (unreviewed entries).

Sub-pathway: CO(2) and NH(3) from urea (urease route)
Step 1 of 1: urease (EC 3.5.1.5). Genes: K458DRAFT_423860 (A0A6G1IHB5)
  urea + 2 H2O + H(+) = hydrogencarbonate + 2 NH4(+) [RHEA:20557]
